Protein lipoylation via endogenous pathway in Dyadobacter koreensis

Class: Protein modification. Proteins placed by automatic annotation (unreviewed entries).

Sub-pathway: protein N(6)-(lipoyl)lysine from octanoyl-[acyl-carrier-protein]
Step 1 of 2: lipoyl(octanoyl) transferase (EC 2.3.1.181). Genes: lipB (SAMN04487995_5392, A0A1H6ZVB6)
  octanoyl-[ACP] + L-lysyl-[protein] = N(6)-octanoyl-L-lysyl-[protein] + holo-[ACP] + H(+) [RHEA:17665]
Step 2 of 2: lipoyl synthase (EC 2.8.1.8). Genes: lipA (SAMN04487995_1005, A0A1H6RFU8)
  [[Fe-S] cluster scaffold protein carrying a second [4Fe-4S](2+) cluster] + N(6)-octanoyl-L-lysyl-[protein] + 2 oxidized [2Fe-2S]-[ferredoxin] + 2 S-adenosyl-L-methionine + 4 H(+) = [[Fe-S] cluster scaffold protein] + N(6)-[(R)-dihydrolipoyl]-L-lysyl-[protein] + 4 Fe(3+) + 2 hydrogen sulfide + 2 5'-deoxyadenosine + 2 L-methionine + 2 reduced [2Fe-2S]-[ferredoxin] [RHEA:16585]
